Cellular respiration > oxidative phosphorylation > NADH dehydrogenase complex
Davidia involucrata, MapMan bin assignment (PLAZA 5.0)

Identifier: 2.4.1
Parent bin: Cellular respiration > oxidative phosphorylation
Child terms with annotated genes: Cellular respiration > oxidative phosphorylation > NADH dehydrogenase complex > module N (electron input) (6); Cellular respiration > oxidative phosphorylation > NADH dehydrogenase complex > module Q (electron output) (5); Cellular respiration > oxidative phosphorylation > NADH dehydrogenase complex > module P (proton translocation) (1); Cellular respiration > oxidative phosphorylation > NADH dehydrogenase complex > non-core modules (41); Cellular respiration > oxidative phosphorylation > NADH dehydrogenase complex > assembly (1)

Cellular respiration > oxidative phosphorylation > NADH dehydrogenase complex > module N (electron input) (6):
Dinv19049, Dinv22483, Dinv28178, Dinv34565, Dinv37748, Dinv39063

Cellular respiration > oxidative phosphorylation > NADH dehydrogenase complex > module Q (electron output) (5):
Dinv42064, Dinv23521, Dinv06677, Dinv27974, Dinv23430

Cellular respiration > oxidative phosphorylation > NADH dehydrogenase complex > module P (proton translocation) (1):
- Dinv06665

Cellular respiration > oxidative phosphorylation > NADH dehydrogenase complex > non-core modules (41):
Dinv01135, Dinv04042, Dinv06659, Dinv09796, Dinv10313, Dinv11188, Dinv13500, Dinv17257, Dinv17635, Dinv17881, Dinv18101, Dinv19263, Dinv21616, Dinv22836, Dinv23163, Dinv23453, Dinv24022, Dinv24113, Dinv26521, Dinv26938, Dinv27149, Dinv28379, Dinv29159, Dinv29162, Dinv29760,
Dinv31923, Dinv34936, Dinv35269, Dinv36103, Dinv38297, Dinv38340, Dinv39123, Dinv39437, Dinv39579, Dinv40004, Dinv42546, Dinv43064, Dinv44366, Dinv44442, Dinv44706, Dinv44947

Cellular respiration > oxidative phosphorylation > NADH dehydrogenase complex > assembly (1):
- Dinv18455
